Organism: Mycolicibacterium elephantis DSM 44368. Proteins placed by automatic annotation (unreviewed entries).

Sub-pathway: 1,4-dihydroxy-2-naphthoate from chorismate
Step 2 of 7: 2-succinyl-5-enolpyruvyl-6-hydroxy-3-cyclohexene-1-carboxylic-acid synthase (EC 2.2.1.9). Genes: menD (MELE44368_03345, A0A439DVD6)
  isochorismate + 2-oxoglutarate + H(+) = 5-enolpyruvoyl-6-hydroxy-2-succinyl-cyclohex-3-ene-1-carboxylate + CO2 [RHEA:25593]
Step 4 of 7: o-succinylbenzoate synthase (EC 4.2.1.113). Genes: menC (MELE44368_03370, A0A439DVH8)
  (1R,6R)-6-hydroxy-2-succinyl-cyclohexa-2,4-diene-1-carboxylate = 2-succinylbenzoate + H2O [RHEA:10196]
Step 6 of 7: 1,4-dihydroxy-2-naphthoyl-CoA synthase (EC 4.1.3.36). Genes: menB (MELE44368_03485, A0A439DVI7)
  2-succinylbenzoyl-CoA + H(+) = 1,4-dihydroxy-2-naphthoyl-CoA + H2O [RHEA:26562]

Pathway: 1,4-dihydroxy-2-naphthoate biosynthesis (quinol/quinone metabolism) in Mycolicibacterium elephantis DSM 44368.
